Smith-Magenis and Potocki-Lupski syndrome copy number variation
Organism: Canis familiaris. WikiPathways WP5381.
This pathway was inferred from Homo sapiens pathway WP5381.gpml (WP5381_r134446) with a 91.0% conversion rate.
Classified as: disease pathway; Potocki-Lupski syndrome; Smith-Magenis syndrome

The Smith-Magenis syndrome, is the result from a deletion of chr17:chr17:16,82-18,28, while the Potocki-Lupski syndrome is the result of a duplication of this area.

Interactions (the order is not curated; it follows the arrows of the diagram):
1. FLCN inhibits LDHA (PMID 34381247)
2. FLCN binds FLCN:FNIP1 complex (PMID 25775561)
3. FLCN binds FNIP2:FLCN complex (PMID 17028174, 29296509)
4. LDHA stimulates [glycolysis] (PMID 34381247)
5. FLCN:FNIP1 complex binds RRAGA (PMID 24081491)
6. RRAGA binds MTORC1:MLST8:RPTOR:MTOR complex (PMID 20381137)
7. MTORC1:MLST8:RPTOR:MTOR complex stimulates [MTOR signalling] (PMID 20381137)
8. FNIP2:FLCN complex stimulates [Autophagy] (PMID 25126726)
9. TNFRSF13B binds BAFF:TNFRSF13B complex (PMID 10973284, 19034695)
10. TNFRSF13B binds TNFSF13:TNFRSF13B complex (PMID 10973284, 19034695)
11. TNFSF13:TNFRSF13B complex binds PRDM1 (PMID 19034695)
12. TNFSF13:TNFRSF13B complex binds BIRC2 (PMID 19034695)
13. PRDM1 inhibits [cell cycle] (PMID 27474451)
14. PRDM1 inhibits BCL6 (PMID 25866827)
15. PRDM1 leads to plasma cell differentiation (PMID 12626569)
16. BIRC2 inhibits MAP3K14 (BIRC2 inhibits NIK by targetting it for degradation by the ubiquitin proteosome system; PMID 25866827)
17. MAP3K14 stimulates [noncanonical NF-kB pathway] (PMID 25866827)
18. MPRIP inhibits RHOA (by binding to RhoA, MPRIP activates the GTPase activity of Rhoa; PMID 15545284)
19. MPRIP binds PPP1R12A {P} (PMID 15545284)
20. RHOA binds ROCK1 (PMID 31632513)
21. ROCK1 stimulates [Microtubule cytoskeleton regulation] (PMID 15545284)
22. ROCK1 binds (PTEN, FHOD1, PPP1R12A {P}, ETV5, PPP1R14A) (PMID 26635606)
23. ROCK1 binds LIMK1 {P} (PMID 31632513)
24. RP11-45M22.4 leads to specific function unknown
25. (NEXN (MIGA1), MIGA2) binds PLD6 (PMID 26711011)
26. PLD6 binds MYC (PMID 26678338)
27. MYC stimulates AMPK complex:PRKAA1:PRKAG2:PRKAB1 complex (PMID 26678338)
28. AMPK complex:PRKAA1:PRKAG2:PRKAB1 complex inhibits (YAP1, WWTR1) (PMID 26678338)
29. (YAP1, WWTR1) stimulates STAT3 (PMID 34463254)
30. BAFF inhibits BCL2L11 (PMID 25866827)
31. BCL2L11 binds [Apoptosis] (PMID 11301022, 25866827)
32. cardiolipin is converted to phosphatidate (catalysed by PLD6; PMID 17028579, 26711011)
33. phosphatidate is converted to diacylglycerol (catalysed by lipin family; PMID 24599962)
34. phosphatidate stimulates [PiRNA biogenesis] (PMID 21397847)
35. phosphatidate leads to mitochondrial fusion (PMID 21397848)
36. diacylglycerol leads to Mitochondrial fission (PMID 24599962)
37. CFL2 is converted to CFL2 {P} (catalysed by LIMK1 {P}; PMID 31632513, 26635606)
38. CFL2 {P} leads to increase and stabilization of actin filaments
39. TFE3 is converted to TFE3 {P} (catalysed by MTORC1:MLST8:RPTOR:MTOR complex; PMID 31672913, 21617040)
40. COPS3 binds COP9 signalosome:COPS7A:COPS5:COPS6:COPS8:COPS3:COPS2:COPS4:GPS1:Zinc 2+ complex (PMID 37201626)
41. COP9 signalosome:COPS7A:COPS5:COPS6:COPS8:COPS3:COPS2:COPS4:GPS1:Zinc 2+ complex stimulates [E3 ubiquitin ligase signalling pathway] (PMID 11337588)
42. MED9 binds Core mediator complex:MED9 complex (PMID 19077037)
43. Core mediator complex:MED9 complex stimulates [RNA polymerase II] (PMID 33902108)
44. RAI1 binds CLOCK (PMID 22578325)
45. CREB1 is converted to CREB1 {P} (inhibited by RASD1; PMID 26739966)
46. CREB1 stimulates [synaptogenesis and neurogenesis] (PMID 27404655)
47. PE leads to PMME (catalysed by PEMT; PMID 12431977, 15927961)
48. PMME leads to PDME (catalysed by PEMT; PMID 12431977, 15927961)
49. PDME leads to phosphatidylcholine (catalysed by PEMT; PMID 12431977, 15927961)
50. phosphatidylcholine stimulates [Phosphatidylcholine catabolism] (PMID 15927961)
51. Uracil {P} is converted to Uracil (catalysed by NT5M; PMID 10899995)
52. Uracil leads to Protects mitochondrial DNA replication from excess dTTP
53. APBB1 binds APP (inhibited by RASD1; PMID 18922798)
54. APP stimulates [synaptogenesis and neurogenesis] (PMID 25122912)
55. Thymine {P} is converted to Thymine (catalysed by NT5M; PMID 10899995)
56. Thymine leads to Protects mitochondrial DNA replication from excess dTTP (PMID 10899995)
57. PER1 binds melatonin (PMID 27362940)
58. melatonin inhibits cortisol (PMID 1609019)
59. cortisol inhibits melatonin (PMID 1609019)
60. (TP53, JUN, ITPK1, IRF8) leads to (IRF8 {P}, ITPK1 {P}, JUN {P}, TP53 {P}) (catalysed by COP9 signalosome:COPS7A:COPS5:COPS6:COPS8:COPS3:COPS2:COPS4:GPS1:Zinc 2+ complex; PMID 11285227, 11337588)
61. GID4 binds MAEA:MKLN1:ARMC8:WDR26:RMND5A:RANBP9:GID4 complex (PMID 31285494)
62. DRG2 inhibits (ROS, ARG2) (PMID 35270019)
63. DRG2 leads to regulation of endothelial senescence (PMID 35270019)
64. MIR33B inhibits PCK1 (PMID 33772227)
65. MIR33B binds GPR85 (PMID 33772227)
66. GPR85 stimulates [Fatty acid synthesis] (PMID 33772227)
67. TOM1L2 binds TOLLIP:TOM1L2 complex (PMID 16412388)
68. DRC3 binds SELENOI (DRC1):DRC3:CCDC65 (DRC2):GAS8 (DRC4):TCTE1 (DRC5):FBXL13:DRC7:EFCAB2 (DRC8):IQCG (DRC9):IQCD (DRC10):IQCA1 (DRC11) complex (PMID 36627292)
69. SELENOI (DRC1):DRC3:CCDC65 (DRC2):GAS8 (DRC4):TCTE1 (DRC5):FBXL13:DRC7:EFCAB2 (DRC8):IQCG (DRC9):IQCD (DRC10):IQCA1 (DRC11) complex binds IFT22 (PMID 36627292)
70. IFT22 binds Intraflagellar transport complex B:IFT22:IFT81:IFT74:TTC26 (IFT56):IFT46:IFT52:IFT172:IFT80:IFT88:TTC30B (TTC30A):IFT57:CLUAP1 (IFT38):IFT20:IFT27:YIPF1:TRAF3IP1 (IFT54) complex (PMID 36627292)
71. Intraflagellar transport complex B:IFT22:IFT81:IFT74:TTC26 (IFT56):IFT46:IFT52:IFT172:IFT80:IFT88:TTC30B (TTC30A):IFT57:CLUAP1 (IFT38):IFT20:IFT27:YIPF1:TRAF3IP1 (IFT54) complex leads to assembly of the axoneme during spermiogenesis (PMID 36627292, 25411337)
72. ATPAF2 stimulates ATP synthase complex (PMID 11410595)
73. Y RNA binds RO60 (PMID 26159929, 32285422)
74. Y RNA leads to Initiation of chromosomal DNA replication (PMID 26159929, 32285422)
75. RO60 leads to RNA stability and cellular stress response (PMID 26159929, 32285422)
76. MYO15A leads to traffics and delivers critical molecules required for stereocilia development (PMID 33372036)
77. (NR1H3, NR1H2) stimulates SREBF1 (PMID 11287605)
78. SREBF1 binds (FOXA1, FOXA2, HES6, FERD3L) (PMID 32375051)
79. SREBF1 stimulates [Fatty acid synthesis] (PMID 11287605)
80. (FOXA1, FOXA2, HES6, FERD3L) is converted to Midbrain dopaminergic neurogenesis (PMID 32375051)
81. mRNA {Me} is converted to mRNA (catalysed by ALKBH5; demethylation of N6-methyadenosine; oxidatively demethylation; PMID 23177736, 24616105, 24778178, 24489119)
82. mRNA leads to late meiotic and haploid phases of spermatogenesis (PMID 23177736, 24489119)
83. DRC3 binds IFT81 (PMID 36627292)
84. DRC3 binds IFT74 (PMID 36627292)
85. IFT81 binds Intraflagellar transport complex B:IFT22:IFT81:IFT74:TTC26 (IFT56):IFT46:IFT52:IFT172:IFT80:IFT88:TTC30B (TTC30A):IFT57:CLUAP1 (IFT38):IFT20:IFT27:YIPF1:TRAF3IP1 (IFT54) complex (PMID 36627292)
86. IFT74 binds Intraflagellar transport complex B:IFT22:IFT81:IFT74:TTC26 (IFT56):IFT46:IFT52:IFT172:IFT80:IFT88:TTC30B (TTC30A):IFT57:CLUAP1 (IFT38):IFT20:IFT27:YIPF1:TRAF3IP1 (IFT54) complex (PMID 36627292)
87. (PCK1, G6PC1) stimulates Gluconeogenesis (PMID 33772227)
88. 3xCLTC:2xCLTA:CLTB complex binds Endosome (catalysed by TOLLIP:TOM1L2 complex; PMID 16412388)
89. MYO16 binds Endosome (catalysed by TOLLIP:TOM1L2 complex; PMID 28591580, 23781020)
90. HBP1 is converted to HBP1 {Ub} (catalysed by MAEA:MKLN1:ARMC8:WDR26:RMND5A:RANBP9:GID4 complex; PMID 29911972)
91. TOP3A modifies Zinc 2+:BLM:RMI2:RMI1:TOP3A:Magnesium 2+:BTR complex complex (PMID 23543275)
92. TOP3A leads to decatenation and segregation of mtDNA (PMID 29290614)
93. Zinc 2+:BLM:RMI2:RMI1:TOP3A:Magnesium 2+:BTR complex complex leads to [Homologous recombination] (PMID 29290614)
94. FLII binds CARM1:GRIP1 complex
95. MIEF2 binds DENR [mitochondria] (PMID 30338314, 23921378)
96. DENR [mitochondria] stimulates CLEC16A [mitochondria] (PMID 32312970)
97. DENR [mitochondria] stimulates mitochondrial fission [mitochondria] (PMID 35023587, 30338314)
98. DENR [mitochondria] binds BAX [mitochondria] (PMID 32312970, 35023587)
99. CLEC16A [mitochondria] binds RNF41 (By binding to RNF41, CLEC16A stabilizes RNF41 and prevents its degradation. Therefore does CLEC16A stimulate RNF41; PMID 24949970, 37175930)
100. BAX [mitochondria] stimulates cytochrome C release (PMID 32312970, 35023587)
101. cytochrome C release stimulates [Apoptosis] (PMID 32312970, 35023587)
102. SMCR8 inhibits MLST8:RPTOR:MTOR:MTORC1 complex (PMID 30696333, 31847700)
103. SMCR8 binds C9orf72-SMCR8:C11H9orf72 (C9orf72):WDR41:SMCR8 complex (PMID 27193190)
104. MLST8:RPTOR:MTOR:MTORC1 complex inhibits [Autophagy] (PMID 31554253)
105. C9orf72-SMCR8:C11H9orf72 (C9orf72):WDR41:SMCR8 complex stimulates ULK1:RB1CC1:ATG13:ATG101:ULK1 complex complex (PMID 30696333)
106. ULK1:RB1CC1:ATG13:ATG101:ULK1 complex complex stimulates [Autophagy] (PMID 30696333)
107. LLGL1 binds MYH2 (PMID 15735678)
108. LLGL1 binds PARD6B:PAR cell polarity complex:PRKCI:PARD3 complex (PMID 12725730)
109. MYH2 leads to regulation of cytoskeleton (PMID 15735678)
110. PARD6B:PAR cell polarity complex:PRKCI:PARD3 complex leads to regulation of epithelial cell polarity (PMID 12725730, 15735678)
111. pyridoxal 5'-phosphate(2-) binds SHMT1 (PMID 34439169)
112. MYD88 binds TLR4:MYD88 complex (inhibited by FLII; PMID 16424162, 29990871)
113. TLR4:MYD88 complex stimulates NFKB1:NF-κB P50/P65:RELA complex (stimulates translocation to the nucleus; PMID 16424162, 29990871)
114. NFKB1:NF-κB P50/P65:RELA complex -> TNF (transcription/translation) (PMID 29990871)
115. NFKB1:NF-κB P50/P65:RELA complex -> IL1B (transcription/translation) (PMID 29990871)
116. TNF stimulates [TNF-α signaling pathway] (PMID 11005254)
117. IL1B leads to homeostatic functions such as feeding, sleeping and temperature but also role in inflammation and pain (PMID 19166877)
118. glycine is converted to L-serine + one-carbon compound (catalysed by SHMT1; PMID 8505317, 24698160)
119. USP8 modifies RNF41 (PMID 24949970)
120. GDI2:RAB10 complex is converted to RAB10 (catalysed by LLGL1; PMID 21856246)
121. RAB10 leads to Axonogenesis (PMID 21856246)
122. one-carbon compound leads to synthesis of methionine, thymidylate, and purines in the cytoplasm. (PMID 29452640)
123. PRKN [mitochondria] binds PRKN {Ub} (catalysed by RNF41; PMID 18541373, 15632191, 37175930)
124. PRKN [mitochondria] stimulates [Mitophagy] (PMID 24949970)
125. RAB8A {GDP} is converted to RAB8A {GTP} (catalysed by C9orf72-SMCR8:C11H9orf72 (C9orf72):WDR41:SMCR8 complex; PMID 20562859, 27103069)
126. RAB8A {GTP} stimulates [Autophagy] (PMID 28720835)
127. RAB39B {GDP} is converted to RAB39B {GTP} (catalysed by C9orf72-SMCR8:C11H9orf72 (C9orf72):WDR41:SMCR8 complex; PMID 20562859, 27103069)
128. RAB39B {GTP} stimulates [Autophagy] (PMID 32761840)
129. (CRY1, CRY2, PER1) is converted to (CRY1 {P}, CRY2 {P}, PER1 {P}) (catalysed by CDK1; PMID 36675058, 25271155, 30558467)
130. (CRY1 {P}, CRY2 {P}, PER1 {P}) inhibits ARNTL (BMAL1):CLOCK complex (PMID 36675058)
131. ARNTL (BMAL1):CLOCK complex binds (CRY1, CRY2, PER1) (PMID 22578325, 36675058)

Also drawn, without a connecting line: Metabolite; SMCR5; SMCR2

Genes and proteins (158): IRF8, ITPK1, JUN, TFE3, TFEB, PTEN, CRY1, CREB1, STAT3, LDHA, PRKAA1, USP8, FHOD1, MLST8, RRAGA, APP, APBB1, YAP1, MIGA1, MYC, TP53, CARM1, MAEA, DRC1, PRKN, C9orf72, NR1H3, TLR4, RAB8A, RNF41, NFKB1, IFT81, PCK1, NR1H2, TOLLIP, WDR41, DRC3, RO60, MYH2, CLTC, TNF, GRIP1, PARD6B, MPRIP, CLTA, GPR85, HBP1, MYO16, ARG2, PEMT, SMCR8, DENR, GDI2, FOXA1, NT5M, FNIP2, TNFRSF13B, COPS3, MAP3K14, ATPAF2, PPP1R12A, RAI1, PRDM1, GID4, ALKBH5, DRG2, BAX, MIEF2, CLEC16A, CFL2, TOP3A, FLII, RASD1, BCL2L11, CRY2, TOM1L2, PER1, FLCN, ROCK1, LIMK1, BLM, TNFSF13, RMI2, MYO15A, RMI1, BMAL1, RHOA, SREBF1, MED9, CDK1, BIRC2, BCL6, LLGL1, CLOCK, SHMT1, RAB39B, ULK1, RB1CC1, ATG13, ATG101, RPTOR, MTOR, MYD88, RELA, IL1B, PRKCI, PARD3, RAB10, DRC2, DRC4, DRC5, FBXL13, DRC7, DRC8, DRC9, DRC10, DRC11, IFT74, IFT22, IFT56, IFT46, IFT52, IFT172, IFT80, IFT88, TTC30A, IFT57, IFT38, IFT20, IFT27, YIPF1, IFT54, CLTB, MIR33B, G6PC1, FOXA2, HES6, FERD3L, MKLN1, ARMC8, WDR26, RMND5A, RANBP9, PLD6, MIGA2, PRKAG2, PRKAB1, WWTR1, ETV5, PPP1R14A, FNIP1, COPS7A, COPS5, COPS6, COPS8, COPS2, COPS4, GPS1

Metabolites: Thymine (ChEBI 17821), PDME (ChEBI 64572), phosphatidate (ChEBI 57739), PE (ChEBI 16038), Uracil (ChEBI 17568), cardiolipin (ChEBI 28494), diacylglycerol (ChEBI 85694), ROS (ChEBI 26523), mRNA (ChEBI 33699), cortisol (ChEBI 17650), Zinc 2+ (ChEBI 29105), one-carbon compound (ChEBI 64708), L-serine (ChEBI 33384), melatonin (ChEBI 16796), glycine (ChEBI 57305), Magnesium 2+ (ChEBI 18420), pyridoxal 5'-phosphate(2-) (ChEBI 597326), PMME (ChEBI 64573), phosphatidylcholine (ChEBI 64482), Metabolite

Linked pathways: MTOR signalling; Phosphatidylcholine catabolism; Microtubule cytoskeleton regulation; Autophagy; RNA polymerase II; E3 ubiquitin ligase signalling pathway; glycolysis; synaptogenesis and neurogenesis; cell cycle; noncanonical NF-kB pathway; PiRNA biogenesis; Fatty acid synthesis; TNF-α signaling pathway; Mitophagy; Homologous recombination; Apoptosis; Pathway
Diagram labels: Chr17: 16,812,771; Legend; Data node for a protein coding gene or its protein; Gene Product; Data node for a RNA gene or its RNA transcript; Data node for a pseudogene; Data node for a metabolite; Data node for a pathway; inactive state; Complex; Phosphorylated protein; Ubiquitinated protein; Methylated protein or gene; Chr17: 18,280,000
Notes on components:
- MPRIP: KIAA0864, M-RIP, MRIP, RHOIP3, RIP3, p116Rip are other names for MPRIP
- TNFRSF13B: CD267, CVID, CVID2, RYZN, TACI, TNFRSF14B are synonyms
- TNFRSF13B: expressed on CD27+ B memory cells
- TNFRSF13B: receptor for TNFSF 13 and BAFF
- MAP3K14: NIK is short for NF-κB-inducing kinase
- BAFF: Blys is a synonym
- MIEF2: outer mitochondrial membrane
- BCL2L11: also known as BCL2L11
- TNFSF13: APRIL is a synonym of TNFSF13
- MYO15A: expressed in hair cells of the inner ear
- BIRC2: cIAP-1 is a synonym for BIRC2
- IL1B: proinflammatory cytokine
- mRNA {Me}: demethylation of N6-methyladenosine (m6A)
- DRC3: Is protein of LRRC48
- PLD6: ZUC and MitoPLD are different names for PLD6
Literature for components:
- TNFRSF13B: PMID 23269199
- CLTB: PMID 16699812
References:
- Nicholls TJ et al. (2018) Topoisomerase 3α Is Required for Decatenation and Segregation of Human mtDNA. Mol Cell. PMID 29290614
- Jiang F et al. (2021) The ATPase mechanism of myosin 15, the molecular motor mutated in DFNB3 human deafness. J Biol Chem. PMID 33372036
- Karagianni F et al. (2022) Predominant Role of mTOR Signaling in Skin Diseases with Therapeutic Potential. Int J Mol Sci. PMID 35163615
- Györy I et al. (2003) Identification of a functionally impaired positive regulatory domain I binding factor 1 transcription repressor in myeloma cell lines. J Immunol. PMID 12626569
- . PMID 11301022
- Zhong L et al. (2005) RING finger ubiquitin-protein isopeptide ligase Nrdp1/FLRF regulates parkin stability and activity. J Biol Chem. PMID 15632191
- Toledo EM et al. (2020) Srebf1 Controls Midbrain Dopaminergic Neurogenesis. Cell Rep. PMID 32375051
- Bech-Otschir D et al. (2001) COP9 signalosome-specific phosphorylation targets p53 to degradation by the ubiquitin system. EMBO J. PMID 11285227
- Oda T et al. (2015) Detailed structural and biochemical characterization of the nexin-dynein regulatory complex. Mol Biol Cell. PMID 25411337
- Huang H et al. (2011) piRNA-associated germline nuage formation and spermatogenesis require MitoPLD profusogenic mitochondrial-surface lipid signaling. Dev Cell. PMID 21397848
- Shao Q et al. (2020) C9orf72 and smcr8 mutant mice reveal MTORC1 activation due to impaired lysosomal degradation and exocytosis. Autophagy. PMID 31847700
- Valkov N et al. (2020) Y RNAs: Biogenesis, Function and Implications for the Cardiovascular System. Adv Exp Med Biol. PMID 32285422
- Wang T et al. (2011) Lgl1 activation of rab10 promotes axonal membrane trafficking underlying neuronal polarization. Dev Cell. PMID 21856246
- Dunlop EA et al. (2014) FLCN, a novel autophagy component, interacts with GABARAP and is regulated by ULK1 phosphorylation. Autophagy. PMID 25126726
- Greenwood MP et al. (2016) Rasd1, a small G protein with a big role in the hypothalamic response to neuronal activation. Mol Brain. PMID 26739966
- Hasumi H et al. (2015) Folliculin-interacting proteins Fnip1 and Fnip2 play critical roles in kidney tumor suppression in cooperation with Flcn. Proc Natl Acad Sci U S A. PMID 25775561
- von Eyss B et al. (2015) A MYC-Driven Change in Mitochondrial Dynamics Limits YAP/TAZ Function in Mammary Epithelial Cells and Breast Cancer. Cancer Cell. PMID 26678338
- Watanabe T et al. (2011) MITOPLD is a mitochondrial protein essential for nuage formation and piRNA biogenesis in the mouse germline. Dev Cell. PMID 21397847
- Ono M et al. (2023) The Circadian Clock, Nutritional Signals and Reproduction: A Close Relationship. Int J Mol Sci. PMID 36675058
- Tumbarello DA et al. (2013) Myosin VI and its cargo adaptors - linking endocytosis and autophagy. J Cell Sci. PMID 23781020
- (2000) A deoxyribonucleotidase in mitochondria: involvement in regulation of dNTP pools and possible link to genetic disease Proc Natl Acad Sci U S A. PMID 10899995
- Yamanaka T et al. (2003) Mammalian Lgl forms a protein complex with PAR-6 and aPKC independently of PAR-3 to regulate epithelial cell polarity. Curr Biol. PMID 12725730
- Lan Y et al. (2019) SMCR8 negatively regulates AKT and MTORC1 signaling to modulate lysosome biogenesis and tissue homeostasis. Autophagy. PMID 30696333
- Wang T et al. (2006) Flightless I homolog negatively modulates the TLR pathway. J Immunol. PMID 16424162
- Tang BL (2021) RAB39B's role in membrane traffic, autophagy, and associated neuropathology. J Cell Physiol. PMID 32761840
- Aik W et al. (2014) Structure of human RNA N6-methyladenine demethylase ALKBH5 provides insights into its mechanisms of nucleic acid recognition and demethylation. Nucleic Acids Res. PMID 24489119
- Minton DR et al. (2018) Serine Catabolism by SHMT2 Is Required for Proper Mitochondrial Translation Initiation and Maintenance of Formylmethionyl-tRNAs. Mol Cell. PMID 29452640
- Zhang Y et al. (2016) Mitoguardin Regulates Mitochondrial Fusion throughMitoPLD and Is Required for Neuronal Homeostasis. Mol Cell. PMID 26711011
- Zhang Y et al. (2015) Effect of TACI signaling on humoral immunity and autoimmune diseases. J Immunol Res. PMID 25866827
- Yoshikawa T et al. (2001) Identification of liver X receptor-retinoid X receptor as an activator of the sterol regulatory element-binding protein 1c gene promoter. Mol Cell Biol. PMID 11287605
- Koga Y et al. (2005) p116Rip decreases myosin II phosphorylation by activating myosin light chain phosphatase and by inactivating RhoA. J Biol Chem. PMID 15545284
- Xu C et al. (2014) Structures of human ALKBH5 demethylase reveal a unique binding mode for specific single-stranded N6-methyladenosine RNA demethylation. J Biol Chem. PMID 24778178
- Soleimanpour SA et al. (2014) The diabetes susceptibility gene Clec16a regulates mitophagy. Cell. PMID 24949970
- Sullivan PM et al. (2016) The ALS/FTLD associated protein C9orf72 associates with SMCR8 and WDR41 to regulate the autophagy-lysosome pathway. Acta Neuropathol Commun. PMID 27193190
- Lampert F et al. (2018) The multi-subunit GID/CTLH E3 ubiquitin ligase promotes cell proliferation and targets the transcription factor Hbp1 for degradation. Elife. PMID 29911972
- Baba M et al. (2006) Folliculin encoded by the BHD gene interacts with a binding protein, FNIP1, and AMPK, and is involved in AMPK and mTOR signaling. Proc Natl Acad Sci U S A. PMID 17028174
- Lawrence RE et al. (2019) Structural mechanism of a Rag GTPase activation checkpoint by the lysosomal folliculin complex. Science. PMID 31672913
- Farshadi E et al. (2019) The positive circadian regulators CLOCK and BMAL1 control G2/M cell cycle transition through Cyclin B1. Cell Cycle. PMID 30558467
- Dossou AS et al. (2019) The Emerging Roles of mTORC1 in Macromanaging Autophagy. Cancers (Basel). PMID 31554253
- Samangouei P et al. (2018) MiD49 and MiD51: New mediators of mitochondrial fission and novel targets for cardioprotection. Cond Med. PMID 30338314
- Yu F et al. (2008) Parkin is ubiquitinated by Nrdp1 and abrogates Nrdp1-induced oxidative stress. Neurosci Lett. PMID 18541373
- Nguyen TP et al. (2017) Amino acid and small GTPase regulation of mTORC1. Cell Logist. PMID 29296509
- Maitland MER et al. (2019) The mammalian CTLH complex is an E3 ubiquitin ligase that targets its subunit muskelin for degradation. Sci Rep. PMID 31285494
- Su Q et al. (2018) Role of TLR4/MyD88/NF-κB signaling pathway in coronary microembolization-induced myocardial injury prevented and treated with nicorandil. Biomed Pharmacother. PMID 29990871
- Takahashi H et al. (2009) Saccharomyces cerevisiae Med9 comprises two functionally distinct domains that play different roles in transcriptional regulation. Genes Cells. PMID 19077037
- Deng Z et al. (2019) RhoA/ROCK pathway: implication in osteoarthritis and therapeutic targets. Am J Transl Res. PMID 31632513
- Garrow TA et al. (1993) Cloning of human cDNAs encoding mitochondrial and cytosolic serine hydroxymethyltransferases and chromosomal localization. J Biol Chem. PMID 8505317
- Le AN et al. (2022) DRG2 Depletion Promotes Endothelial Cell Senescence and Vascular Endothelial Dysfunction. Int J Mol Sci. PMID 35270019
- Behrends C et al. (2010) Network organization of the human autophagy system. Nature. PMID 20562859
- Chen YD et al. (2017) Exophagy of annexin A2 via RAB11, RAB8A and RAB27A in IFN-γ-stimulated lung epithelial cells. Sci Rep. PMID 28720835
- Martins G et al. (2008) Regulation and functions of Blimp-1 in T and B lymphocytes. Annu Rev Immunol. PMID 18370921
- He L et al. (2021) YAP and TAZ are transcriptional co-activators of AP-1 proteins and STAT3 during breast cellular transformation. Elife. PMID 34463254
- Tramonti A et al. (2021) Metformin Is a Pyridoxal-5'-phosphate (PLP)-Competitive Inhibitor of SHMT2. Cancers (Basel). PMID 34439169
- Baba T et al. (2014) Phosphatidic acid (PA)-preferring phospholipase A1 regulates mitochondrial dynamics. J Biol Chem. PMID 24599962
- Zhou S et al. (2023) DRC3 is an assembly adapter of the nexin-dynein regulatory complex functional components during spermatogenesis in humans and mice. Signal Transduct Target Ther. PMID 36627292
- Choi SY et al. (2006) A common lipid links Mfn-mediated mitochondrial fusion and SNARE-regulated exocytosis. Nat Cell Biol. PMID 17028579
- Feng C et al. (2014) Crystal structures of the human RNA demethylase Alkbh5 reveal basis for substrate recognition. J Biol Chem. PMID 24616105
- Masters TA et al. (2017) MYO6 Regulates Spatial Organization of Signaling Endosomes Driving AKT Activation and Actin Dynamics. Cell Rep. PMID 28591580
- Petit CS et al. (2013) Recruitment of folliculin to lysosomes supports the amino acid-dependent activation of Rag GTPases. J Cell Biol. PMID 24081491
- Treml JF et al. (2009) The BLyS family: toward a molecular understanding of B cell homeostasis. Cell Biochem Biophys. PMID 19034695
- Jenner A et al. (2022) DRP1 interacts directly with BAX to induce its activation and apoptosis. EMBO J. PMID 35023587
- Matsumura R et al. (2014) The mammalian circadian clock protein period counteracts cryptochrome in phosphorylation dynamics of circadian locomotor output cycles kaput (CLOCK). J Biol Chem. PMID 25271155
- Sellier C et al. (2016) Loss of C9ORF72 impairs autophagy and synergizes with polyQ Ataxin-2 to induce motor neuron dysfunction and cell death. EMBO J. PMID 27103069
- Wan Z et al. (2016) PRDM1 overexpression induce G0/G1 arrest in DF-1 cell line. Gene. PMID 27474451
- Lau KF et al. (2008) Dexras1 interacts with FE65 to regulate FE65-amyloid precursor protein-dependent transcription. J Biol Chem. PMID 18922798
- Zhang J et al. (2016) CREB-mediated synaptogenesis and neurogenesis is crucial for the role of 5-HT1a receptors in modulating anxiety behaviors. Sci Rep. PMID 27404655
- Lyapina S et al. (2001) Promotion of NEDD-CUL1 conjugate cleavage by COP9 signalosome. Science. PMID 11337588
- Baumkötter F et al. (2014) Amyloid precursor protein dimerization and synaptogenic function depend on copper binding to the growth factor-like domain. J Neurosci. PMID 25122912
- Woodford MR et al. (2021) The tumor suppressor folliculin inhibits lactate dehydrogenase A and regulates the Warburg effect. Nat Struct Mol Biol. PMID 34381247
- Pinthong C et al. (2014) Distinct biochemical properties of human serine hydroxymethyltransferase compared with the Plasmodium enzyme: implications for selective inhibition. FEBS J. PMID 24698160
- Kowalski MP et al. (2015) Functional roles of non-coding Y RNAs. Int J Biochem Cell Biol. PMID 26159929
- Hartmann S et al. (2015) The Function of Rho-Associated Kinases ROCK1 and ROCK2 in the Pathogenesis of Cardiovascular Disease. Front Pharmacol. PMID 26635606
- Palmer CS et al. (2013) Adaptor proteins MiD49 and MiD51 can act independently of Mff and Fis1 in Drp1 recruitment and are specific for mitochondrial fission. J Biol Chem. PMID 23921378
- Williams SR et al. (2012) Smith-Magenis syndrome results in disruption of CLOCK gene transcription and reveals an integral role for RAI1 in the maintenance of circadian rhythmicity. Am J Hum Genet. PMID 22578325
- Leong KG et al. (2000) Signaling pathways mediated by tumor necrosis factor alpha. Histol Histopathol. PMID 11005254
- Yu G et al. (2000) APRIL and TALL-I and receptors BCMA and TACI: system for regulating humoral immunity. Nat Immunol. PMID 10973284
- Shields DJ et al. (2003) Membrane topography of human phosphatidylethanolamine N-methyltransferase. J Biol Chem. PMID 12431977
- Zheng G et al. (2013) ALKBH5 is a mammalian RNA demethylase that impacts RNA metabolism and mouse fertility. Mol Cell. PMID 23177736
- Monteleone P et al. (1992) Temporal relationship between melatonin and cortisol responses to nighttime physical stress in humans. Psychoneuroendocrinology. PMID 1609019
- Duan C et al. (2020) Drp1 regulates mitochondrial dysfunction and dysregulated metabolism in ischemic injury via Clec16a-, BAX-, and GSH- pathways. Cell Death Dis. PMID 32312970
- Rengachari S et al. (2021) Structure of the human Mediator-RNA polymerase II pre-initiation complex. Nature. PMID 33902108
- La Cava A (2013) Targeting the BLyS-APRIL signaling pathway in SLE. Clin Immunol. PMID 23269199
- . PMID 27362940
- Pandey R et al. (2023) CLEC16A-An Emerging Master Regulator of Autoimmunity and Neurodegeneration. Int J Mol Sci. PMID 37175930
- Schimanski CC et al. (2005) Reduced expression of Hugl-1, the human homologue of Drosophila tumour suppressor gene lgl, contributes to progression of colorectal cancer. Oncogene. PMID 15735678
- Shields DJ et al. (2005) Localization-independent regulation of homocysteine secretion by phosphatidylethanolamine N-methyltransferase. J Biol Chem. PMID 15927961
- Settembre C et al. (2011) TFEB links autophagy to lysosomal biogenesis. Science. PMID 21617040
- Sancak Y et al. (2010) Ragulator-Rag complex targets mTORC1 to the lysosomal surface and is necessary for its activation by amino acids. Cell. PMID 20381137
- Ren K et al. (2009) Role of interleukin-1beta during pain and inflammation. Brain Res Rev. PMID 19166877
- Manthei KA et al. (2013) The BLM dissolvasome in DNA replication and repair. Cell Mol Life Sci. PMID 23543275
- Royle SJ (2006) The cellular functions of clathrin. Cell Mol Life Sci. PMID 16699812
- Agbu P et al. (2021) MicroRNA-mediated regulation of glucose and lipid metabolism. Nat Rev Mol Cell Biol. PMID 33772227
- Wang ZG et al. (2001) Atp11p and Atp12p are assembly factors for the F(1)-ATPase in human mitochondria. J Biol Chem. PMID 11410595
- Zhang F et al. (2023) COPS3 inhibition promotes cell proliferation blockage and anoikis via regulating PFKFB3 in osteosarcoma cancer cells. Eur J Pharmacol. PMID 37201626
- Katoh Y et al. (2006) Recruitment of clathrin onto endosomes by the Tom1-Tollip complex. Biochem Biophys Res Commun. PMID 16412388